Organism: Cellulomonas humilata. Proteins placed by automatic annotation (unreviewed entries).

Other members. Genes: HP550_16675 (A0A7Y6A4H2)

Pathway: L-ascorbate biosynthesis (cofactor biosynthesis) in Cellulomonas humilata.
